Menaquinone biosynthesis in Acetobacter orientalis

Class: Quinol/quinone metabolism. Proteins placed by automatic annotation (unreviewed entries).

Sub-pathway: menaquinol from 1,4-dihydroxy-2-naphthoate
Step 2 of 2: demethylmenaquinone methyltransferase (EC 2.1.1.163); 2-methoxy-6-polyprenyl-1,4-benzoquinol methylase (EC 2.1.1.201). Genes: ubiE (Abor_024_230, A0A252BH83), ubiE (Abor_007_012, A0A252C0U1)
  a 2-demethylmenaquinol + S-adenosyl-L-methionine = a menaquinol + S-adenosyl-L-homocysteine + H(+) [RHEA:42640]
  a 2-methoxy-6-(all-trans-polyprenyl)benzene-1,4-diol + S-adenosyl-L-methionine = a 5-methoxy-2-methyl-3-(all-trans-polyprenyl)benzene-1,4-diol + S-adenosyl-L-homocysteine + H(+) [RHEA:28286]
